Pyridoxal 5'-phosphate salvage in Stutzerimonas kirkiae

Class: Cofactor metabolism. Proteins placed by automatic annotation (unreviewed entries).

Sub-pathway: pyridoxal 5'-phosphate from pyridoxine 5'-phosphate
Step 1 of 1: pyridoxal 5'-phosphate synthase (EC 1.4.3.5). Genes: pdxH (DNJ96_12120, A0A4Q9R6B1)
  pyridoxine 5'-phosphate + O2 = pyridoxal 5'-phosphate + H2O2 [RHEA:15149]
  pyridoxamine 5'-phosphate + O2 + H2O = pyridoxal 5'-phosphate + H2O2 + NH4(+) [RHEA:15817]
